Cholinergic synapse - Vicugna pacos (alpaca)
KEGG pathway vpc04725
Organism: Vicugna pacos (alpaca) (Eukaryotes > Animals > Mammals > Artiodactyla)
Genes are placed on KEGG's reference pathway by orthology. The organism may not use every step.
Class: Organismal Systems > Nervous system

Acetylcholine (ACh) is a neurotransmitter widely distributed in the central (and also peripheral, autonomic and enteric) nervous system (CNS). In the CNS, ACh facilitates many functions, such as learning, memory, attention and motor control. When released in the synaptic cleft, ACh binds to two distinct types of receptors: Ionotropic nicotinic acetylcholine receptors (nAChR) and metabotropic muscarinic acetylcholine receptors (mAChRs). The activation of nAChR by ACh leads to the rapid influx of Na+ and Ca2+ and subsequent cellular depolarization. Activation of mAChRs is relatively slow (milliseconds to seconds) and, depending on the subtypes present (M1-M5), they directly alter cellular homeostasis of phospholipase C, inositol trisphosphate, cAMP, and free calcium. In the cleft, ACh may also be hydrolyzed by acetylcholinesterase (AChE) into choline and acetate. The choline derived from ACh hydrolysis is recovered by a presynaptic high-affinity choline transporter (CHT).

[Interactions and regulation (reference wiring, genes placed by orthology)]
- Calcium cation activates PRKCA/PRKCB/PRKCG.
- Acetylcholine activates CHRM2, CHRM4, CHRNA7, CHRM1/CHRM3/CHRM5, CHRM5, CHRM3, CHRM1 and CHRNA7 group (CHRNA7, CHRNA4, CHRNB2, CHRNA3, CHRNB4, CHRNA6).
- CHRM2 activates GNAI3 group (GNAI3, GNAI2, GNAI1, GNAO1, GNB1, GNB2, GNB3, GNB4, GNB5, GNG2, GNG3, GNG4, GNG5, GNG10, GNG11, GNG12, GNG14, GNG13, GNGT1, GNGT2).
- GNAI3 group inhibits CACNA1A/CACNA1B.
- CHRM4 activates GNAI3 group.
- CHRM1 activates GNA11/102536841 [GNAQ].
- GNA11/102536841 [GNAQ] activates PLCB1 group (PLCB1, PLCB4, PLCB2, PLCB3).
- PLCB1 group activates D-myo-Inositol 1,4,5-trisphosphate and Diacylglycerol.
- Diacylglycerol activates PRKCA/PRKCB/PRKCG.
- D-myo-Inositol 1,4,5-trisphosphate activates ITPR1/ITPR2/ITPR3.
- CHRM3 activates GNA11/102536841 [GNAQ].
- CHRM5 activates GNA11/102536841 [GNAQ].
- GNAI3 group activates KCNJ3/KCNJ6 and PIK3CG/PIK3R6/PIK3R5.
- GNAI3 group inhibits ADCY1 group (ADCY1, ADCY2, ADCY3, ADCY4, ADCY5, ADCY6, ADCY7, ADCY8, ADCY9).
- PIK3CG/PIK3R6/PIK3R5 indirectly activates HRAS/KRAS/NRAS.
- HRAS/KRAS/NRAS indirectly activates MAP2K1.
- MAP2K1 activates MAPK1/MAPK3 by phosphorylation.
- MAPK1/MAPK3 activates FOS.
- ADCY1 group activates 3',5'-Cyclic AMP.
- 3',5'-Cyclic AMP activates PRKACB/PRKACA.
- PRKACB/PRKACA activates Sodium cation/Calcium cation.
- PRKACB/PRKACA activates ADCY1 group.
- PRKACB/PRKACA indirectly activates MAPK1/MAPK3.
- Sodium cation/Calcium cation activates CAMK2B group (CAMK2B, CAMK2G, CAMK2D, CAMK2A, CAMK4) and FYN.
- FYN activates PIK3CD group (PIK3CD, PIK3CB, PIK3CA, PIK3R1, PIK3R3, PIK3R2).
- PIK3CD group activates AKT1/AKT3/AKT2 by phosphorylation.
- AKT1/AKT3/AKT2 activates BCL2.
- CAMK2B group indirectly activates MAPK1/MAPK3.
- MAPK1/MAPK3 indirectly activates CREB1 group (CREB1, ATF4, CREB3L3, CREB3L4, CREB3L1, CREB3, CREB3L2, CREB5).
- CHRNA7 group activates JAK2.
- JAK2 activates PIK3CD group.

[Genes]
- CHAT (102526500): choline O-acetyltransferase [K00623; EC 2.3.1.6]
- PIK3CD (102524821): phosphatidylinositol 4,5-bisphosphate 3-kinase catalytic subunit delta isoform [K00922; EC 2.7.1.153]
- PIK3CB (102540289): phosphatidylinositol 4,5-bisphosphate 3-kinase catalytic subunit beta isoform [K00922; EC 2.7.1.153]
- PIK3CA (102543068): phosphatidylinositol 4,5-bisphosphate 3-kinase catalytic subunit alpha isoform [K00922; EC 2.7.1.153]
- ACHE (102537374): acetylcholinesterase isoform X1 [K01049; EC 3.1.1.7]
- BCL2 (102538080): apoptosis regulator Bcl-2 [K02161]
- PIK3R1 (102532395): phosphatidylinositol 3-kinase regulatory subunit alpha isoform X1 [K02649]
- PIK3R3 (102536225): phosphoinositide-3-kinase regulatory subunit alpha/beta/delta [K02649]
- PIK3R2 (102536302): phosphatidylinositol 3-kinase regulatory subunit beta [K02649]
- PRKCA (102541926): protein kinase C alpha type isoform X2 [K02677; EC 2.7.11.13]
- HRAS (102525363): GTPase HRas isoform X1 [K02833]
- CHRM1 (102534636): muscarinic acetylcholine receptor M1 [K04129]
- CHRM2 (102543989): muscarinic acetylcholine receptor M2 [K04130]
- CHRM3 (102538039): muscarinic acetylcholine receptor M3 [K04131]
- CHRM4 (102536918): muscarinic acetylcholine receptor M4 [K04132]
- CHRM5 (102533892): muscarinic acetylcholine receptor M5 [K04133]
- CACNA1A (102529757): LOW QUALITY PROTEIN: voltage-dependent P/Q-type calcium channel subunit alpha-1A [K04344]
- PRKACB (102528179): cAMP-dependent protein kinase catalytic subunit beta isoform X1 [K04345; EC 2.7.11.11]
- PRKACA (102534902): cAMP-dependent protein kinase catalytic subunit alpha [K04345; EC 2.7.11.11]
- GNG12 (107033627): guanine nucleotide-binding protein G(I)/G(S)/G(O) subunit gamma-12 [K04347]
- GNG14 (107033717): putative guanine nucleotide-binding protein G(I)/G(S)/G(O) subunit gamma-14 [K04347]
- MAP2K1 (102530118): dual specificity mitogen-activated protein kinase kinase 1 [K04368; EC 2.7.12.2]
- MAPK1 (102528720): mitogen-activated protein kinase 1 [K04371; EC 2.7.11.24]
- MAPK3 (102536713): mitogen-activated protein kinase 3 [K04371; EC 2.7.11.24]
- ATF4 (102531881): cyclic AMP-dependent transcription factor ATF-4 [K04374]
- FOS (102533186): proto-oncogene c-Fos [K04379]
- JAK2 (102544515): tyrosine-protein kinase JAK2 [K04447; EC 2.7.10.2]
- AKT1 (102526860): RAC-alpha serine/threonine-protein kinase isoform X1 [K04456; EC 2.7.11.1]
- AKT3 (102542031): RAC-gamma serine/threonine-protein kinase isoform X1 [K04456; EC 2.7.11.1]
- AKT2 (102546009): RAC-beta serine/threonine-protein kinase isoform X1 [K04456; EC 2.7.11.1]
- CAMK2B (102536144): calcium/calmodulin-dependent protein kinase type II subunit beta isoform X1 [K04515; EC 2.7.11.17]
- CAMK2G (102541361): calcium/calmodulin-dependent protein kinase type II subunit gamma [K04515; EC 2.7.11.17]
- CAMK2D (102543778): calcium/calmodulin-dependent protein kinase type II subunit delta isoform X3 [K04515; EC 2.7.11.17]
- CAMK2A (102544405): calcium/calmodulin-dependent protein kinase type II subunit alpha isoform X1 [K04515; EC 2.7.11.17]
- GNAO1 (102532808): guanine nucleotide-binding protein G(o) subunit alpha isoform X1 [K04534]
- GNB1 (102537006): guanine nucleotide-binding protein G(I)/G(S)/G(T) subunit beta-1 [K04536]
- GNB2 (102534586): guanine nucleotide-binding protein G(I)/G(S)/G(T) subunit beta-2 [K04537]
- GNB4 (102544072): guanine nucleotide-binding protein subunit beta-4 [K04538]
- GNB5 (102533271): guanine nucleotide-binding protein subunit beta-5 isoform X1 [K04539]
- GNG3 (102538024): guanine nucleotide-binding protein G(I)/G(S)/G(O) subunit gamma-3 [K04540]
- GNG4 (102545167): guanine nucleotide-binding protein G(I)/G(S)/G(O) subunit gamma-4 [K04541]
- GNG5 (102526370): guanine nucleotide-binding protein G(I)/G(S)/G(O) subunit gamma-5 [K04542]
- GNG10 (116280345): guanine nucleotide-binding protein G(I)/G(S)/G(O) subunit gamma-10 [K04545]
- GNG11 (102536904): guanine nucleotide-binding protein G(I)/G(S)/G(O) subunit gamma-11 [K04546]
- GNG13 (102538587): guanine nucleotide-binding protein G(I)/G(S)/G(O) subunit gamma-13 [K04547]
- GNGT1 (102537146): guanine nucleotide-binding protein G(T) subunit gamma-T1 [K04548]
- GNGT2 (107034536): guanine nucleotide-binding protein G(I)/G(S)/G(O) subunit gamma-T2 isoform X1 [K04549]
- GNAI3 (102525399): guanine nucleotide-binding protein G(i) subunit alpha [K04630]
- GNAI2 (102541755): guanine nucleotide-binding protein G(i) subunit alpha-2 [K04630]
- GNAI1 (102543440): guanine nucleotide-binding protein G(i) subunit alpha-1 isoform X1 [K04630]
- 102536841: guanine nucleotide-binding protein G(q) subunit alpha [K04634]
- GNA11 (116276519): guanine nucleotide-binding protein subunit alpha-11 [K04635]
- CHRNA3 (102538361): neuronal acetylcholine receptor subunit alpha-3 [K04805]
- CHRNA4 (102525304): neuronal acetylcholine receptor subunit alpha-4 [K04806]
- CHRNA6 (102527106): neuronal acetylcholine receptor subunit alpha-6 [K04808]
- CHRNA7 (102528718): neuronal acetylcholine receptor subunit alpha-7 [K04809]
- CHRNB2 (102527523): neuronal acetylcholine receptor subunit beta-2 [K04813]
- CHRNB4 (102538091): neuronal acetylcholine receptor subunit beta-4 [K04815]
- CACNA1B (102539072): LOW QUALITY PROTEIN: voltage-dependent N-type calcium channel subunit alpha-1B [K04849]
- CACNA1C (102538871): LOW QUALITY PROTEIN: voltage-dependent L-type calcium channel subunit alpha-1C [K04850]
- CACNA1D (102539274): voltage-dependent L-type calcium channel subunit alpha-1D isoform X1 [K04851]
- CACNA1F (102540844): voltage-dependent L-type calcium channel subunit alpha-1F isoform X1 [K04853]
- CACNA1S (102528399): LOW QUALITY PROTEIN: voltage-dependent L-type calcium channel subunit alpha-1S [K04857]
- KCNQ1 (102543495): potassium voltage-gated channel KQT-like subfamily member 1 [K04926]
- KCNQ2 (102525055): potassium voltage-gated channel KQT-like subfamily member 2 [K04927]
- KCNQ3 (102543392): potassium voltage-gated channel KQT-like subfamily member 3 [K04928]
- KCNQ4 (102535053): potassium voltage-gated channel KQT-like subfamily member 4 [K04929]
- KCNQ5 (102544030): potassium voltage-gated channel KQT-like subfamily member 5 [K04930]
- ITPR1 (102535688): LOW QUALITY PROTEIN: inositol 1,4,5-trisphosphate receptor type 1 [K04958]
- ITPR2 (102529461): inositol 1,4,5-trisphosphate receptor type 2 [K04959]
- ITPR3 (102527986): inositol 1,4,5-trisphosphate receptor type 3 isoform X1 [K04960]
- KCNJ2 (102545358): potassium inwardly-rectifying channel subfamily J member 2 [K04996]
- KCNJ3 (102532045): G protein-activated inward rectifier potassium channel 1 isoform X1 [K04997]
- KCNJ6 (102537978): G protein-activated inward rectifier potassium channel 2 [K05000]
- KCNJ12 (102529704): potassium inwardly-rectifying channel subfamily J member 12/18 [K05005]
- KCNJ14 (102532455): potassium inwardly-rectifying channel subfamily J member 14 [K05007]
- FYN (102538350): tyrosine-protein kinase Fyn isoform X2 [K05703; EC 2.7.10.2]
- PLCB1 (102529315): 1-phosphatidylinositol 4,5-bisphosphate phosphodiesterase beta-1 isoform X1 [K05858; EC 3.1.4.11]
- PLCB4 (102529761): 1-phosphatidylinositol 4,5-bisphosphate phosphodiesterase beta-4 isoform X2 [K05858; EC 3.1.4.11]
- PLCB2 (102531845): 1-phosphatidylinositol 4,5-bisphosphate phosphodiesterase beta-2 [K05858; EC 3.1.4.11]
- PLCB3 (102538560): LOW QUALITY PROTEIN: 1-phosphatidylinositol 4,5-bisphosphate phosphodiesterase beta-3 [K05858; EC 3.1.4.11]
- CAMK4 (102539084): calcium/calmodulin-dependent protein kinase type IV isoform X2 [K05869; EC 2.7.11.17]
- CREB1 (102531048): cyclic AMP-responsive element-binding protein 1 isoform X1 [K05870]
- GNB3 (102530911): guanine nucleotide-binding protein G(I)/G(S)/G(T) subunit beta-3 isoform X2 [K07825]
- GNG2 (102537024): guanine nucleotide-binding protein G(I)/G(S)/G(O) subunit gamma-2 [K07826]
- KRAS (102529990): GTPase KRas isoform X2 [K07827]
- NRAS (102534785): GTPase NRas [K07828]
- ADCY1 (102538400): LOW QUALITY PROTEIN: adenylate cyclase type 1 [K08041; EC 4.6.1.1]
- ADCY2 (102539698): adenylate cyclase type 2 isoform X1 [K08042; EC 4.6.1.1]
- ADCY3 (102536207): adenylate cyclase type 3 isoform X5 [K08043; EC 4.6.1.1]
- ADCY4 (102544207): adenylate cyclase type 4 [K08044; EC 4.6.1.1]
- ADCY5 (102534219): adenylate cyclase type 5 [K08045; EC 4.6.1.1]
- ADCY6 (102532587): adenylate cyclase type 6 isoform X1 [K08046; EC 4.6.1.1]
- ADCY7 (102529498): adenylate cyclase type 7 isoform X2 [K08047; EC 4.6.1.1]
- ADCY8 (102543885): adenylate cyclase type 8 isoform X1 [K08048; EC 4.6.1.1]
- ADCY9 (102535401): adenylate cyclase type 9 [K08049; EC 4.6.1.1]
- CREB5 (102540303): cyclic AMP-responsive element-binding protein 5 isoform X5 [K09047]
- CREB3L3 (102534415): cyclic AMP-responsive element-binding protein 3-like protein 3 isoform X1 [K09048]
- CREB3L4 (102534951): cyclic AMP-responsive element-binding protein 3-like protein 4 isoform X1 [K09048]
- CREB3L1 (102538690): cyclic AMP-responsive element-binding protein 3-like protein 1 [K09048]
- CREB3 (102541872): cyclic AMP-responsive element-binding protein 3 [K09048]
- CREB3L2 (102544965): cyclic AMP-responsive element-binding protein 3-like protein 2 [K09048]
- SLC5A7 (102529454): solute carrier family 5 (high affinity choline transporter), member 7 [K14387]
- SLC18A3 (102526917): MFS transporter, DHA1 family, solute carrier family 18 (vesicular acetylcholine transporter), member A3 [K14636]
- PRKCB (102526158): protein kinase C beta type isoform X1 [K19662; EC 2.7.11.13]
- PRKCG (102542323): protein kinase C gamma type [K19663; EC 2.7.11.13]
- PIK3CG (102538381): phosphatidylinositol 4,5-bisphosphate 3-kinase catalytic subunit gamma isoform isoform X2 [K21289; EC 2.7.1.153]
- PIK3R6 (102529918): phosphoinositide-3-kinase regulatory subunit 5/6 [K21290]
- PIK3R5 (102544745): phosphoinositide-3-kinase regulatory subunit 5/6 [K21290]
